Pathway: D-Amino acid metabolism - Moraxella nonliquefaciens
KEGG pathway mnn00470
Organism: Moraxella nonliquefaciens (Prokaryotes > Bacteria > other Gammaproteobacteria > Moraxella)
Genes are placed on KEGG's reference pathway by orthology. The organism may not use every step.
Only part of this genome's gene assignments is listed here.
Class: Metabolism > Metabolism of other amino acids

[Reactions]
L-Alanine <=> D-Alanine (R00401, EC 5.1.1.1). Catalysed by alanine racemase: alr (I6G26_06815).
D-Alanine => D-Alanyl-D-alanine. ATP + 2 D-Alanine <=> ADP + Orthophosphate + D-Alanyl-D-alanine (R01150, EC 6.3.2.4). Catalysed by D-alanine-D-alanine ligase: I6G26_03795.
D-Glutamate => UDP-N-acetylmuramoyl-L-alanyl-D-glutamate. ATP + UDP-N-acetylmuramoyl-L-alanine + D-Glutamate <=> ADP + Orthophosphate + UDP-N-acetylmuramoyl-L-alanyl-D-glutamate (R02783, EC 6.3.2.9). Catalysed by UDP-N-acetylmuramoylalanine--D-glutamate ligase: murD (I6G26_02775).
L-Glutamate <=> D-Glutamate (R00260, EC 5.1.1.3). Catalysed by glutamate racemase: murI (I6G26_09525).
LL-2,6-Diaminoheptanedioate <=> meso-2,6-Diaminoheptanedioate (R02735, EC 5.1.1.7). Catalysed by diaminopimelate epimerase: dapF (I6G26_07990).
meso-2,6-Diaminoheptanedioate => L-Lysine. meso-2,6-Diaminoheptanedioate <=> L-Lysine + CO2 (R00451, EC 4.1.1.20). Catalysed by diaminopimelate decarboxylase: lysA (I6G26_06220).
